Pathway: Chloroalkane and chloroalkene degradation - Halobacillus halophilus
KEGG pathway hhd00625
Organism: Halobacillus halophilus (Prokaryotes > Bacteria > Bacilli > Halobacillus)
Genes are placed on KEGG's reference pathway by orthology. The organism may not use every step.
Class: Metabolism > Xenobiotics biodegradation and metabolism

## Reactions
- Chloroacetaldehyde => Chloroacetic acid. Chloroacetaldehyde + NAD+ + H2O <=> Chloroacetic acid + NADH + H+ (R05286, EC 1.2.1.3). Catalysed by aldehyde dehydrogenase (NAD+): HBHAL_1329, HBHAL_2984, HBHAL_3435.
- Chloroacetic acid => Glycolate. Chloroacetic acid + H2O <=> Glycolate + Hydrochloric acid (R05287, EC 3.8.1.2). Catalysed by 2-haloacid dehalogenase: dhlB (HBHAL_2440).
- trans-3-Chloro-2-propene-1-ol => trans-3-Chloroallyl aldehyde. trans-3-Chloro-2-propene-1-ol + NAD+ <=> trans-3-Chloroallyl aldehyde + NADH + H+ (R05233, EC 1.1.1.1). Catalysed by S-(hydroxymethyl)glutathione dehydrogenase / alcohol dehydrogenase: HBHAL_1575; alcohol dehydrogenase, propanol-preferring: HBHAL_2971.
- trans-3-Chloroallyl aldehyde => trans-3-Chloroacrylic acid. trans-3-Chloroallyl aldehyde + H2O <=> trans-3-Chloroacrylic acid + 2 H+ (R05237, EC 1.2.1.3). Catalysed by aldehyde dehydrogenase (NAD+): HBHAL_1329, HBHAL_2984, HBHAL_3435.
- cis-3-Chloro-2-propene-1-ol => cis-3-Chloroallyl aldehyde. cis-3-Chloro-2-propene-1-ol + NAD+ <=> cis-3-Chloroallyl aldehyde + NADH + H+ (R05234, EC 1.1.1.1). Catalysed by S-(hydroxymethyl)glutathione dehydrogenase / alcohol dehydrogenase: HBHAL_1575; alcohol dehydrogenase, propanol-preferring: HBHAL_2971.
- cis-3-Chloroallyl aldehyde => cis-3-Chloroacrylic acid. cis-3-Chloroallyl aldehyde + H2O <=> cis-3-Chloroacrylic acid + 2 H+ (R05238, EC 1.2.1.3). Catalysed by aldehyde dehydrogenase (NAD+): HBHAL_1329, HBHAL_2984, HBHAL_3435.
